Organism: Pseudomonas syringae pv. coryli. Proteins placed by automatic annotation (unreviewed entries).

Sub-pathway: L-threonine from L-aspartate
Step 1 of 5: aspartate kinase (EC 2.7.2.4). Genes: ALO75_01871 (A0A0N8R457)
  L-aspartate + ATP = 4-phospho-L-aspartate + ADP [RHEA:23776]
Step 2 of 5: aspartate-semialdehyde dehydrogenase (EC 1.2.1.11). Genes: asd (ALO75_02166, A0A0P9MXV6)
  L-aspartate 4-semialdehyde + phosphate + NADP(+) = 4-phospho-L-aspartate + NADPH + H(+) [RHEA:24284]
Step 3 of 5: homoserine dehydrogenase (EC 1.1.1.3). Genes: ALO75_02082 (A0A0P9Q1N0)
  L-homoserine + NAD(+) = L-aspartate 4-semialdehyde + NADH + H(+) [RHEA:15757]
Step 4 of 5: homoserine kinase (EC 2.7.1.39). Genes: thrB (ALO75_02727, A0A0P9PZP5)
  L-homoserine + ATP = O-phospho-L-homoserine + ADP + H(+) [RHEA:13985]
Step 5 of 5: threonine synthase (EC 4.2.3.1). Genes: ALO75_02083 (A0A0P9P4F4)
  O-phospho-L-homoserine + H2O = L-threonine + phosphate [RHEA:10840]

Pathway: L-threonine biosynthesis (amino-acid biosynthesis) in Pseudomonas syringae pv. coryli.
